TRNA-queuosine biosynthesis in Stenotrophomonas panacihumi

Class: tRNA modification. Proteins placed by automatic annotation (unreviewed entries).

Member: preQ1 synthase (EC 1.7.1.13). Genes: queF (ARC20_15490, A0A0Q9ZZP0)
  7-aminomethyl-7-carbaguanine + 2 NADP(+) = 7-cyano-7-carbaguanine + 2 NADPH + 3 H(+) [RHEA:13409]
Member: tRNA-guanosine(34) preQ1 transglycosylase (EC 2.4.2.29). Genes: tgt (ARC20_05390, A0A0R0AMI5)
  7-aminomethyl-7-carbaguanine + guanosine(34) in tRNA = 7-aminomethyl-7-carbaguanosine(34) in tRNA + guanine [RHEA:24104]
Member: S-adenosylmethionine:tRNA ribosyltransferase-isomerase (EC 2.4.99.17). Genes: queA (ARC20_05385, A0A0R0AXE0)
  7-aminomethyl-7-carbaguanosine(34) in tRNA + S-adenosyl-L-methionine = epoxyqueuosine(34) in tRNA + adenine + L-methionine + 2 H(+) [RHEA:32155]
Member: epoxyqueuosine reductase (EC 1.17.99.6). Genes: queG (ARC20_11520, A0A0R0A9D6)
  epoxyqueuosine(34) in tRNA + AH2 = queuosine(34) in tRNA + A + H2O [RHEA:32159]
